One subsystem of Gut microbiome atlas model msp_1600, a genome-scale metabolic model of unclassified Porphyromonas (metagenomic species pangenome msp_1600): 62 reactions.
The model file names no subsystems; reactions are grouped by the subsystem or pathway that their identifiers have in BiGG, VMH, KEGG or MetaCyc, so a group may be only a fragment of its pathway.

1. ATP phosphohydrolase (protein-secreting), EC 3.6.1.3, 3.6.1.5, 3.6.1.8, 3.6.1.15, 3.6.3.1, 3.6.3.2, 3.6.3.3, 3.6.3.4, 3.6.3.5, 3.6.3.6, 3.6.3.7, 3.6.3.8, 3.6.3.9, 3.6.3.10, 3.6.3.11, 3.6.3.12, 3.6.3.14, 3.6.3.15, 3.6.3.16, 3.6.3.17, 3.6.3.18, 3.6.3.19, 3.6.3.20, 3.6.3.21, 3.6.3.22, 3.6.3.23, 3.6.3.24, 3.6.3.25, 3.6.3.26, 3.6.3.27, 3.6.3.28, 3.6.3.29, 3.6.3.30, 3.6.3.31, 3.6.3.32, 3.6.3.33, 3.6.3.34, 3.6.3.35, 3.6.3.36, 3.6.3.37, 3.6.3.38, 3.6.3.39, 3.6.3.40, 3.6.3.41, 3.6.3.42, 3.6.3.43, 3.6.3.44, 3.6.3.46, 3.6.3.47, 3.6.3.48, 3.6.3.49, 3.6.3.50, 3.6.3.51, 3.6.3.52, 3.6.3.53, 3.6.4.1, 3.6.4.2, 3.6.4.3, 3.6.4.4, 3.6.4.5, 3.6.4.6, 3.6.4.7, 3.6.4.8, 3.6.4.9, 3.6.4.10, 3.6.4.11, 3.6.1.-
   H2O + ATP → ADP + Phosphate + H+  (cytosol)

2. ATP pyrophosphate-lyase (cyclizing), EC 4.6.1.1
   ATP → PPi + cAMP  (cytosol)

3. Adenosine 3',5'-phosphate 5'-nucleotidohydrolase, EC 3.1.4.17
   H2O + cAMP → AMP  (cytosol)

4. ATP:AMP phosphotransferase, EC 2.7.4.3
   ATP + AMP ⇌ 2 ADP  (cytosol)

5. Adenosine 5'-monophosphate phosphohydrolase, EC 3.1.3.5, 3.1.3.5
   H2O + AMP → Phosphate + H+ + Adenosine  (cytosol)

6. Adenosine ribohydrolase, EC 3.2.2.1, 3.2.2.7, 3.2.2.8
   H2O + Adenosine ⇌ D-Ribose + Adenine  (cytosol)

7. Guanosine ribohydrolase, EC 3.2.2.1, 3.2.2.8
   H2O + Guanosine ⇌ D-Ribose + Guanine  (cytosol)

8. Inosine ribohydrolase, EC 3.2.2.1, 3.2.2.2, 3.2.2.8
   H2O + Inosine ⇌ D-Ribose + HYXN  (cytosol)

9. Xanthosine ribohydrolase, EC 3.2.2.1, 3.2.2.8
   H2O + Xanthosine ⇌ D-Ribose + XAN  (cytosol)

10. XMP:pyrophosphate phosphoribosyltransferase, EC 2.4.2.22, 2.4.2.8
   PRPP + XAN → PPi + XMP  (cytosol)

11. IMP:NAD+ oxidoreductase, EC 1.1.1.205
   H2O + NAD + IMP ⇌ NADH + H+ + XMP  (cytosol)

12. Xanthosine-5'-phosphate:ammonia ligase (AMP-forming), EC 6.3.4.1, 6.3.5.2
   ATP + NH3 + XMP ⇌ PPi + AMP + H+ + GMP  (cytosol)

13. ATP:(d)GMP phosphotransferase, EC 2.7.4.8
   ATP + GMP ⇌ ADP + GDP  (cytosol)

14. Guanosine 5'-monophosphate phosphohydrolase, EC 3.1.3.5, 3.1.3.5
   H2O + GMP → Phosphate + H+ + Guanosine  (cytosol)

15. guanosine:orthophosphate ribosyltransferase, EC 2.4.2.1, 2.4.2.15
   Phosphate + H+ + Guanosine ⇌ Guanine + Ribose 1-phosphate  (cytosol)

16. GMP:pyrophosphate phosphoribosyltransferase, EC 2.4.2.7, 2.4.2.8, 2.4.2.22
   PRPP + Guanine → PPi + GMP  (cytosol)

17. Deoxyguanosine:orthophosphate ribosyltransferase, EC 2.4.2.1, 2.4.2.4
   Phosphate + H+ + Deoxyguanosine ⇌ Guanine + deoxyribose-1-phosphate  (cytosol)

18. Deoxyadenosine:orthophosphate ribosyltransferase, EC 2.4.2.1, 2.4.2.4
   Phosphate + H+ + Deoxyadenosine ⇌ Adenine + deoxyribose-1-phosphate  (cytosol)

19. AMP:pyrophosphate phosphoribosyltransferase, EC 2.4.2.7, 2.4.2.8
   PRPP + Adenine → PPi + AMP  (cytosol)

20. Adenine aminohydrolase, EC 3.5.4.2
   H2O + H+ + Adenine → NH3 + HYXN  (cytosol)

21. IMP:pyrophosphate phosphoribosyltransferase, EC 2.4.2.8
   PRPP + HYXN → PPi + IMP  (cytosol)

22. Inosine 5'-monophosphate phosphohydrolase, EC 3.1.3.5, 3.1.3.5
   H2O + IMP → Phosphate + H+ + Inosine  (cytosol)

23. inosine:orthophosphate ribosyltransferase, EC 2.4.2.1, 2.4.2.15
   Phosphate + H+ + Inosine ⇌ HYXN + Ribose 1-phosphate  (cytosol)

24. Deoxyinosine:orthophosphate ribosyltransferase, EC 2.4.2.1, 2.4.2.4
   Phosphate + H+ + Deoxyinosine ⇌ HYXN + deoxyribose-1-phosphate  (cytosol)

25. Adenosine:orthophosphate ribosyltransferase, EC 2.4.2.1
   Phosphate + H+ + Adenosine ⇌ Adenine + Ribose 1-phosphate  (cytosol)

26. Xanthosine:orthophosphate ribosyltransferase, EC 2.4.2.1
   Phosphate + H+ + Xanthosine ⇌ XAN + Ribose 1-phosphate  (cytosol)

27. IMP 1,2-hydrolase (decyclizing), EC 3.5.4.10
   H2O + IMP ⇌ FAICAR  (cytosol)

28. IMP:L-aspartate ligase (GDP-forming), EC 6.3.4.4
   GTP + L-Aspartate + IMP ⇌ Phosphate + GDP + 2 H+ + Adenylosuccinate  (cytosol)

29. N6-(1,2-Dicarboxyethyl)AMP AMP-lyase, EC 4.3.2.2
   Adenylosuccinate ⇌ AMP + Fumarate  (cytosol)

30. 1-(5'-Phosphoribosyl)-5-amino-4-(N-succinocarboxamide)-imidazole, EC 4.3.2.2
   SAICAR ⇌ Fumarate + AICAR  (cytosol)

31. 10-Formyltetrahydrofolate:5'-phosphoribosyl-5-amino-4-, EC 2.1.2.3
   10-Formyltetrahydrofolate + AICAR → Tetrahydrofolate + FAICAR  (cytosol)

32. Xanthosine-5'-phosphate:L-glutamine amido-ligase (AMP-forming), EC 6.3.5.2
   H2O + ATP + L-Glutamine + XMP → PPi + AMP + L-Glutamate + H+ + GMP  (cytosol)

33. Xanthosine 5'-phosphate phosphohydrolase, EC 3.1.3.5, 3.1.3.5
   H2O + XMP → Phosphate + H+ + Xanthosine  (cytosol)

34. Guanosine 5'-triphosphate pyrophosphohydrolase, EC 3.6.1.8, 3.6.1.19
   H2O + GTP → PPi + GMP  (cytosol)

35. ATP:GTP 3'-pyrophosphotransferase, EC 2.7.6.5
   ATP + GTP → AMP + Guanosine 5'-triphosphate,3'-diphosphate  (cytosol)

36. Guanosine 3'-diphosphate 5'-triphosphate 5'-phosphohydrolase, EC 3.6.1.11, 3.6.1.40
   H2O + Guanosine 5'-triphosphate,3'-diphosphate → Phosphate + H+ + Guanosine 3',5'-bis(diphosphate)  (cytosol)

37. GTP:pyruvate O2-phosphotransferase, EC 2.7.1.40
   GDP + Phosphoenolpyruvate → Pyruvate + GTP  (cytosol)

38. GTP pyrophosphate-lyase (cyclizing), EC 4.6.1.1, 4.6.1.2
   GTP → PPi + cGMP  (cytosol)

39. Inosine 5'-triphosphate pyrophosphohydrolase, EC 3.6.1.8, 3.6.1.19
   H2O + ITP → PPi + IMP  (cytosol)

40. ADPribose ribophosphohydrolase, EC 3.6.1.13
   H2O + ADPribose → AMP + ribose-5-phosphate  (cytosol)

41. 5-Phosphoribosylamine:pyrophosphate phosphoribosyltransferase, EC 2.4.2.14
   H2O + L-Glutamine + PRPP → PPi + L-Glutamate + 5-Phosphoribosylamine  (cytosol)

42. 5-Phospho-D-ribosylamine:glycine ligase (ADP-forming), EC 6.3.4.13
   ATP + Glycine + 5-Phosphoribosylamine → ADP + Phosphate + H+ + GAR  (cytosol)

43. 10-Formyltetrahydrofolate:5'-phosphoribosylglycinamide, EC 2.1.2.2
   10-Formyltetrahydrofolate + GAR → H+ + Tetrahydrofolate + N-Formyl-GAR  (cytosol)

44. 5'-Phosphoribosylformylglycinamide:L-glutamine amido-ligase, EC 6.3.5.3
   H2O + ATP + L-Glutamine + N-Formyl-GAR → ADP + Phosphate + L-Glutamate + H+ + 5'-Phosphoribosylformylglycinamidine  (cytosol)

45. 2-(Formamido)-N1-(5-phosphoribosyl)acetamidine cyclo-ligase, EC 6.3.3.1
   ATP + 5'-Phosphoribosylformylglycinamidine ⇌ ADP + Phosphate + H+ + AIR  (cytosol)

46. APS:ATP adenylyltransferase, EC 2.7.7.53
   ATP + APS → Sulfate + H+ + AppppA  (cytosol)

47. ADP:ATP adenylyltransferase, EC 2.7.7.53
   Phosphate + H+ + AppppA → ATP + ADP  (cytosol)

48. XTP pyrophosphohydrolase, EC 3.6.1.19
   H2O + XTP → PPi + XMP  (cytosol)

49. 2'-Deoxyinosine-5'-triphosphate pyrophosphohydrolase, EC 3.6.1.19
   H2O + dITP → PPi + dIMP  (cytosol)

50. 2',3'-Cyclic AMP 3'-nucleotidohydrolase, EC 3.1.4.16
   H2O + 2',3'-Cyclic AMP → 3'-AMP  (cytosol)

51. 3'-Adenosine monophosphate phosphohydrolase, EC 3.1.3.6
   H2O + 3'-AMP → Phosphate + H+ + Adenosine  (cytosol)

52. 1-(5'-Phosphoribosyl)-5-amino-4-imidazolecarboxamide:pyrophosphate, EC 2.4.2.7
   PRPP + 5-Amino-4-imidazolecarboxyamide → PPi + AICAR  (cytosol)

53. 2',3'-Cyclic GMP 3'-nucleotidohydrolase, EC 3.1.4.16
   H2O + 2',3'-Cyclic GMP → Gp  (cytosol)

54. Guanosine 3'-phosphate phosphohydrolase, EC 3.1.3.6
   H2O + Gp → Phosphate + H+ + Guanosine  (cytosol)

55. 5-carboxyamino-1-(5-phospho-D-ribosyl)imidazole carboxymutase, EC 5.4.99.18
   5'-Phosphoribosyl-4-carboxy-5-aminoimidazole → H+ + 5-phosphoribosyl-5-carboxyaminoimidazole  (cytosol)

56. Ribonucleotide reductase: GDP, EC 1.17.4.1
   GDP + trdrd → H2O + dGDP + trdox  (cytosol)

57. dATP:pyruvate O2-phosphotransferase, EC 2.7.1.40
   Phosphoenolpyruvate + dGDP → Pyruvate + dGTP  (cytosol)

58. 2'-Deoxyguanosine 5'-triphosphate pyrophosphohydrolase, EC 3.6.1.19
   H2O + dGTP → PPi + dGMP  (cytosol)

59. 2'-Deoxyguanosine 5'-monophosphate phosphohydrolase, EC 3.1.3.5, 3.1.3.5
   H2O + dGMP → Phosphate + H+ + Deoxyguanosine  (cytosol)

60. dGTP triphosphohydrolase, EC 3.1.5.1
   H+ + Deoxyguanosine + Triphosphate → H2O + dGTP  (cytosol)

61. ATP:(d)GMP phosphotransferase, EC 2.7.4.12, 2.7.4.8
   ATP + dGMP ⇌ ADP + dGDP  (cytosol)

62. Ribonucleotide reductase: GTP, EC 1.17.4.2
   GTP + trdrd → H2O + dGTP + trdox  (cytosol)

Subsystem: Purine metabolism